Organism: Pisum sativum
Source: MapMan bin assignment (PLAZA 5.0)

Genes assigned to this bin (2):
- Psat7g051160
- Psat7g051640

MapMan bin: RNA biosynthesis > RNA polymerase III-dependent transcription > TFIIIb transcription factor complex > component BDP1
Identifier: 15.4.3.2
Parent bin: RNA biosynthesis > RNA polymerase III-dependent transcription > TFIIIb transcription factor complex
